A KEGG organism pathway
Organism: Enterobacter cancerogenus (Prokaryotes > Bacteria > Enterobacteria > Enterobacter)
Derived from the reference map by orthology, which does not show that the pathway is active here.

Reaction sequence 1:
(1) D-Erythrose 4-phosphate <=> 4-Phospho-D-erythronate. D-Erythrose 4-phosphate + NAD+ + H2O <=> 4-Phospho-D-erythronate + NADH + H+ (R01825, EC 1.2.1.72). Catalysed by D-erythrose 4-phosphate dehydrogenase: CWI88_03970.
(2) 4-Phospho-D-erythronate <=> 2-Oxo-3-hydroxy-4-phosphobutanoate. 4-Phospho-D-erythronate + NAD+ <=> 2-Oxo-3-hydroxy-4-phosphobutanoate + NADH + H+ (R04210, EC 1.1.1.290). Catalysed by erythronate-4-phosphate dehydrogenase: CWI88_06585.
(3) 2-Oxo-3-hydroxy-4-phosphobutanoate <=> O-Phospho-4-hydroxy-L-threonine. O-Phospho-4-hydroxy-L-threonine + 2-Oxoglutarate <=> 2-Oxo-3-hydroxy-4-phosphobutanoate + L-Glutamate (R05085, EC 2.6.1.52). Catalysed by phosphoserine aminotransferase: CWI88_14675.
(4) O-Phospho-4-hydroxy-L-threonine => 2-Amino-3-oxo-4-phosphonooxybutyrate. O-Phospho-4-hydroxy-L-threonine + NAD+ <=> 2-Amino-3-oxo-4-phosphonooxybutyrate + NADH + H+ (R05681, EC 1.1.1.262). Catalysed by 4-hydroxythreonine-4-phosphate dehydrogenase: pdxA (CWI88_18700).
(5) 2-Amino-3-oxo-4-phosphonooxybutyrate => 3-Amino-2-oxopropyl phosphate. 2-Amino-3-oxo-4-phosphonooxybutyrate <=> 3-Amino-2-oxopropyl phosphate + CO2 (R07406, EC 1.1.1.262). Catalysed by 4-hydroxythreonine-4-phosphate dehydrogenase: pdxA.
(6) 3-Amino-2-oxopropyl phosphate => Pyridoxine phosphate. 3-Amino-2-oxopropyl phosphate + 1-Deoxy-D-xylulose 5-phosphate <=> Pyridoxine phosphate + Orthophosphate + 2 H2O (R05838, EC 2.6.99.2). Catalysed by pyridoxine 5-phosphate synthase: CWI88_05720.
(7) Pyridoxine phosphate => Pyridoxal phosphate. Pyridoxine phosphate + Oxygen <=> Hydrogen peroxide + Pyridoxal phosphate (R00278, EC 1.4.3.5). Catalysed by pyridoxamine 5'-phosphate oxidase: pdxH (CWI88_12760).

Further reactions:
O-Phospho-4-hydroxy-L-threonine => 4-Hydroxy-L-threonine. O-Phospho-4-hydroxy-L-threonine + H2O <=> 4-Hydroxy-L-threonine + Orthophosphate (R05086, EC 4.2.3.1). Catalysed by threonine synthase: CWI88_18910.
Pyridoxine <=> Pyridoxal. Pyridoxine + NADP+ <=> Pyridoxal + NADPH + H+ (R01708, EC 1.1.1.65). Catalysed by pyridoxine 4-dehydrogenase: CWI88_12550.
Pyridoxal => Pyridoxal phosphate. ATP + Pyridoxal <=> ADP + Pyridoxal phosphate (R00174, EC 2.7.1.35). Catalysed by pyridoxine kinase: pdxK (CWI88_06280), CWI88_12750.
Pyridoxal phosphate => Pyridoxal. Pyridoxal phosphate + H2O <=> Pyridoxal + Orthophosphate (R00173, EC 3.1.3.74). Catalysed by pyridoxal phosphatase: CWI88_15625; sugar-phosphatase / pyridoxal phosphatase: CWI88_21780.
Pyridoxine <=> Pyridoxal. Pyridoxine + Oxygen <=> Pyridoxal + Hydrogen peroxide (R01711, EC 1.4.3.5). Catalysed by pyridoxamine 5'-phosphate oxidase: pdxH.
Pyridoxine => Pyridoxine phosphate. ATP + Pyridoxine <=> ADP + Pyridoxine phosphate (R01909, EC 2.7.1.35). Catalysed by pyridoxine kinase: pdxK, CWI88_12750.
Pyridoxine phosphate => Pyridoxine. Pyridoxine + Orthophosphate <=> Pyridoxine phosphate + H2O (R01911, EC 3.1.3.74). Catalysed by sugar-phosphatase / pyridoxal phosphatase: CWI88_21780.
Pyridoxamine phosphate => Pyridoxal phosphate. Pyridoxamine phosphate + H2O + Oxygen <=> Pyridoxal phosphate + Ammonia + Hydrogen peroxide (R00277, EC 1.4.3.5). Catalysed by pyridoxamine 5'-phosphate oxidase: pdxH.
Pyridoxamine <=> Pyridoxal. Pyridoxamine + H2O + Oxygen <=> Pyridoxal + Ammonia + Hydrogen peroxide (R01710, EC 1.4.3.5). Catalysed by pyridoxamine 5'-phosphate oxidase: pdxH.
Pyridoxamine => Pyridoxamine phosphate. ATP + Pyridoxamine <=> ADP + Pyridoxamine phosphate (R02493, EC 2.7.1.35). Catalysed by pyridoxine kinase: pdxK, CWI88_12750.

Name of this pathway: Vitamin B6 metabolism - Enterobacter cancerogenus
KEGG pathway ecan00750
Class: Metabolism > Metabolism of cofactors and vitamins

Modules complete in this genome:
Pyridoxal phosphate biosynthesis, erythrose-4P => pyridoxal-P (M00124)
